Organism: Oryza punctata
Source: OpunctataCyc enzyme list, placed on PMN pathways by enzyme name (computationally predicted pathway/genome database)

Reaction steps:
1. H+ + H2O + cytidine => uridine + ammonium (EC 3.5.4.5)
   enzyme: cytidine deaminase, encoded by OPUNC01G28350
2. uridine + H2O => D-ribofuranose + uracil (EC 3.2.2.3)
   enzyme: uridine nucleosidase, encoded by OPUNC08G21450

Genes (2): OPUNC01G28350, OPUNC08G21450

The pathway described above is: pyrimidine ribonucleosides salvage II

Identifier: PWY-6556
Pathway class: Pyrimidine Nucleotide Salvage; Pyrimidine Ribonucleoside Degradation
Part of: superpathway of pyrimidine ribonucleosides salvage
Evidence in the reference record: experimental

Summary (from the reference record of this pathway):
In plants, the pyrimidine nucleoside cytidine is first deaminated by cytidine deaminase to uridine [PMID 10024464, 10469156]. Uridine, also a pyrimidine nucleoside, is hydrolyzed by uridine nucleosidase to free the pyrimidine base uracil by removal of the sugar ribose group [PMID 19293370]. Both uracil and uridine can be scavenged to pyrimidine nucleotide via a salvage pathway. Alternatively, uracil can be further degraded to beta-alanine by releasing NH3 and CO2 in a three step reductive pathway (uracil degradation II (reductive)). Beta-alanine is a precursor of pentothenate and coenzyme A. In contrast, in E. coli and mammals, uridine is converted by uridine phosphorylase to the free uracil base and a phosphorylated ribose (pyrimidine ribonucleosides degradation I).
